Organism: Luteitalea pratensis. Proteins placed by automatic annotation (unreviewed entries).

Sub-pathway: phosphatidylethanolamine from CDP-diacylglycerol
Step 2 of 2: phosphatidylserine decarboxylase (EC 4.1.1.65). Genes: psd (LuPra_03538, A0A143PQB4)
  a 1,2-diacyl-sn-glycero-3-phospho-L-serine + H(+) = a 1,2-diacyl-sn-glycero-3-phosphoethanolamine + CO2 [RHEA:20828]

Pathway: phosphatidylethanolamine biosynthesis (phospholipid metabolism) in Luteitalea pratensis.
